Cysteine and methionine metabolism in Mycobacterium heraklionense
Subsystem of 512402.5 (emmamglass/ProbioticsAndWomensHealth), a genome-scale metabolic model of Mycobacterium heraklionense. It holds 26 reactions and 29 genes.
The model file names no subsystems; reactions are grouped by the subsystem or pathway that their identifiers have in BiGG, VMH, KEGG or MetaCyc, so a group may be only a fragment of its pathway.
The model names genes by KEGG entries, such as mmin:MMIN_10780. These are probably homologs, not this organism's own genes.

- Mercaptopyruvate + Sulfite <-> Pyruvate + H2S2O3 in the cytosol. 3-Mercaptopyruvate:cyanide sulfurtransferase (EC 2.8.1.2), encoded by mmin:MMIN_10780 or mhib:MHIB_10100 or mmin:MMIN_07740 or bri:FDF13_08965 or rop:ROP_30000.
- L-Cystine + H2O <-> Thiocysteine + NH3 + Pyruvate in the cytosol. L-Cystine L-Cysteine-Lyase (Deaminating) (EC 4.4.1.1, 4.4.1.8), encoded by mmin:MMIN_28600.
- L-Serine + Acetyl-CoA <-> CoA + O-Acetyl-L-serine in the cytosol. Serine Acetyltransferase (EC 2.3.1.30), encoded by vmi:AL543_13765 or mmin:MMIN_13380.
- H2S + O-Acetyl-L-serine -> Acetate + L-Cysteine in the cytosol. Cysteine Synthase (EC 2.5.1.47, 2.5.1.65), encoded by mmin:MMIN_13370 or mhib:MHIB_32260.
- L-Glutamate + Mercaptopyruvate <-> 2-Oxoglutarate + L-Cysteine in the cytosol. CGT (EC 2.6.1.1, 2.6.1.3), encoded by dch:SY84_02730.
- L-Cysteate + 2-Oxoglutarate <-> 3-Sulfopyruvate + L-Glutamate in the cytosol. L-Cysteate:2-oxoglutarate aminotransferase (EC 2.6.1.1), encoded by dch:SY84_02730.
- 3-Sulfinoalanine + 2-Oxoglutarate <-> 3-Sulfinopyruvate + L-Glutamate in the cytosol. 3-Sulfino-L-Alanine:2-Oxoglutarate Aminotransferase (EC 2.6.1.1), encoded by dch:SY84_02730.
- (2R)-3-Sulfolactate + NAD <-> NADH + H+ + 3-Sulfopyruvate in the cytosol. (R)-2-hydroxyacid:NAD+ oxidoreductase (EC 1.1.1.272, 1.1.1.337), encoded by mmin:MMIN_28410.
- O2 + L-Cysteine <-> H+ + 3-Sulfinoalanine in the cytosol. Cysteine Dioxygenase (EC 1.13.11.20), encoded by msd:MYSTI_00948.
- H2O + L-Cysteine -> NH3 + Pyruvate + H+ + H2S in the cytosol. L-Cysteine Hydrogen-Sulfide-Lyase (Deaminating; Pyruvate-Forming) (EC 4.1.99.1, 4.4.1.1, 4.4.1.28), encoded by mmin:MMIN_28600.
- H2S + O-Acetyl-L-homoserine -> Homocysteine + Acetate in the cytosol. O-Acetyl-L-Homoserine:Hydrogen Sulfide S-(3-Amino-3-Carboxypropyl)Transferase (EC 2.5.1.49, 4.2.99.10), encoded by mhib:MHIB_25940.
- 5-Methyltetrahydrofolate + Homocysteine <-> L-Methionine + Tetrahydrofolate in the cytosol. 5-Methyltetrahydrofolate:L-homocysteine S-methyltransferase (EC 2.1.1.13), encoded by daa:AKL17_2636 or mter:4434518_01721.
- H2O + ATP + L-Methionine -> Phosphate + PPi + S-Adenosyl-L-methionine + H+ in the cytosol. Methionine Adenosyltransferase (EC 2.5.1.6), encoded by mjd:JDM601_2302.
- DNA cytosine + S-Adenosyl-L-methionine <-> DNA 5-methylcytosine + S-Adenosyl-homocysteine + H+ in the cytosol. DNA (cytosine-5-)-methyltransferase (EC 2.1.1.37), encoded by ank:AnaeK_3948 or gob:Gobs_0756.
- H2O + S-Adenosyl-homocysteine <-> Homocysteine + Adenosine in the cytosol. ADENOSYLHOMOCYSTEINASE-RXN (EC 3.3.1.1), encoded by mter:4434518_02975 or osp:Odosp_1429.
- Homocysteine + 5-Methyltetrahydropteroyltri-L-glutamate -> L-Methionine + Tetrahydropteroyltri-L-glutamate in the cytosol. 5-Methyltetrahydropteroyltriglutamate---Homocysteine S-Methyltransferase (EC 2.1.1.14), encoded by mmin:MMIN_27510.
- S-Adenosyl-L-methionine + Homocysteine -> S-Adenosyl-homocysteine + L-Methionine + H+ in the cytosol. S-Adenosyl-L-methionine:L-homocysteine S-methyltransferase (EC 2.1.1.10), encoded by mhib:MHIB_09060.
- H2O + S-Adenosyl-homocysteine <-> S-Ribosylhomocysteine + Adenine in the cytosol. S-Adenosyl-L-homocysteine homocysteinylribohydrolase (EC 3.2.2.9), encoded by bagr:BA6348_10110.
- methylthioribose-1-phosphate + Adenine -> 5-Methylthioadenosine + Phosphate in the cytosol. S-Methyl-5'-Thioadenosine:Phosphate S-Methyl-5-Thio-Alpha-D-Ribosyl-Transferase (EC 2.4.2.28), encoded by thep:DYI95_005460 or mhib:MHIB_00330.
- H2O + 5-Methylthioadenosine <-> 5-Methylthio-D-ribose + Adenine in the cytosol. 5'-methylthioadenosine nucleosidase (EC 3.2.2.16, 3.2.2.9), encoded by bagr:BA6348_10110.
- L-Cysteine + O-Acetyl-L-homoserine -> Acetate + H+ + Cystathionine in the cytosol. O-Acetyl-L-Homoserine Succinate-Lyase (Adding Cysteine) (EC 2.5.1.48), encoded by mmin:MMIN_26680.
- L-Cysteine + O-Succinyl-L-homoserine -> Succinate + H+ + (2R)-2-azaniumyl-4-{[(2R)-2-azaniumyl-2-carboxylatoethyl]sulfanyl}butanoate in the cytosol. O-Succinylhomoserine (Thiol)-Lyase (EC 2.5.1.48, 4.2.99.9), encoded by mmin:MMIN_26680.
- H2O + (2R)-2-azaniumyl-4-{[(2R)-2-azaniumyl-2-carboxylatoethyl]sulfanyl}butanoate -> NH3 + Pyruvate + Homocysteine in the cytosol. Beta-cystathionase (EC 4.4.1.8), encoded by mmin:MMIN_28600.
- Succinyl-CoA + L-Homoserine -> O-Succinyl-L-homoserine + CoA in the cytosol. Homoserine O-Succinyltransferase (EC 2.3.1.46), encoded by mmin:MMIN_08760 or ssyi:EKG83_28255.
- H2O + O-Succinyl-L-homoserine -> NH3 + Succinate + H+ + 2-Oxobutyrate in the cytosol. METBALT-RXN (EC 2.5.1.48, 4.3.1.-), encoded by mmin:MMIN_26680.
- Acetyl-CoA + L-Homoserine -> CoA + O-Acetyl-L-homoserine in the cytosol. Acetyl-CoA:L-homoserine O-acetyltransferase (EC 2.3.1.31), encoded by mmin:MMIN_08760 or ssyi:EKG83_28255.

Genes: mmin:MMIN_10780, mhib:MHIB_10100, mmin:MMIN_07740, bri:FDF13_08965, rop:ROP_30000, mhib:MHIB_25940, vmi:AL543_13765, mmin:MMIN_13380, ank:AnaeK_3948, gob:Gobs_0756, daa:AKL17_2636, mter:4434518_01721, mmin:MMIN_13370, mhib:MHIB_32260, mmin:MMIN_27510, mter:4434518_02975, osp:Odosp_1429, dch:SY84_02730, thep:DYI95_005460, mhib:MHIB_00330, msd:MYSTI_00948, mmin:MMIN_28600, mhib:MHIB_09060, bagr:BA6348_10110, mmin:MMIN_28410, mmin:MMIN_08760, ssyi:EKG83_28255, mjd:JDM601_2302, mmin:MMIN_26680